Malonyl-CoA biosynthesis in Streptomyces noursei

Class: Lipid metabolism. Proteins placed by automatic annotation (unreviewed entries).

Sub-pathway: malonyl-CoA from acetyl-CoA
Step 1 of 1: acetyl-CoA carboxytransferase (EC 2.1.3.15). Genes: AOB60_10570 (A0A2N8PQ55)
  N(6)-carboxybiotinyl-L-lysyl-[protein] + acetyl-CoA = N(6)-biotinyl-L-lysyl-[protein] + malonyl-CoA [RHEA:54728]
